cAMP signaling pathway - Artibeus jamaicensis (Jamaican fruit-eating bat)
KEGG pathway ajm04024
Organism: Artibeus jamaicensis (Jamaican fruit-eating bat) (Eukaryotes > Animals > Mammals > Chiroptera)
Projected from a reference pathway through KEGG orthologs, so not all of it need apply to this organism.
Class: Environmental Information Processing > Signal transduction

Interactions and regulation (reference wiring, genes placed by orthology)
* Key: -> activation, -| inhibition, => induced expression, =| repressed expression, --- binding, -+- dissociation, ..> indirect effect, -/- lost interaction, ... state change.
* Prostaglandin I2 -> ADRB1 group (ADRB1, ADRB2, DRD1, DRD5, ADORA2A, HTR4, HTR6, PTGER2, ADCYAP1R1, VIPR2, CRHR1, CRHR2, LHCGR, TSHR, MC2R, GLP1R, GPR119, FSHR, GIPR, NPR1, 119046202 [DRD1], 119065577 [DRD1])
* ADRB1 group -> GNAS/119055349 [GNAS]
* GNAS/119055349 [GNAS] -> ADCY1 group (ADCY1, ADCY2, ADCY3, ADCY4, ADCY5, ADCY6, ADCY7, ADCY8, ADCY9)
* ADCY1 group -> 3',5'-Cyclic AMP
* 3',5'-Cyclic AMP -> HCN2/HCN4; CNGA1 group (CNGA1, CNGA2, CNGA3, CNGA4, CNGB1, 119062167 [CNGA1]); RAPGEF4; PRKACA/PRKACB; POPDC1/POPDC2/POPDC3
* RAPGEF4 -> RRAS/RRAS2; MAPK9/MAPK8/MAPK10; RAP1A/RAP1B/119036470 [RAP1B]
* RRAS/RRAS2 -> PLD2/PLD1/119039312 [PLD1_2]; PLCE1
* PLCE1 -> Diacylglycerol; D-myo-Inositol 1,4,5-trisphosphate
* PLD2/PLD1/119039312 [PLD1_2] -> Phosphatidate
* RAP1A/RAP1B/119036470 [RAP1B] -> PLCE1; TIAM1; VAV2/VAV3/VAV1; ARAP3; AFDN; PIK3CA group (PIK3CA, PIK3CB, PIK3CD, PIK3R2, PIK3R3, PIK3R1); BRAF; RAF1
* VAV2/VAV3/VAV1 -> RAC1 group (RAC1, RAC2, RAC3, 119051762 [RAC1])
* RAC1 group -> PAK1
* TIAM1 -> RAC1 group
* ARAP3 -| RHOA/119047326 [RHOA]/119059816 [RHOA]
* BRAF -> MAP2K1/MAP2K2 (phosphorylation)
* MAP2K1/MAP2K2 -> MAPK3/MAPK1 (phosphorylation)
* MAPK3/MAPK1 -> CREB1 group (CREB1, CREB3, CREB3L4, CREB3L3, CREB3L1, CREB3L2, CREB5) (phosphorylation)
* CREB1 group => BDNF; FOS; JUN
* RAF1 -> MAP2K1/MAP2K2 (phosphorylation)
* PIK3CA group -> AKT2/AKT3/AKT1 (indirect effect)
* PRKACA/PRKACB -> SOX9; ORAI1
* PRKACA/PRKACB -| BAD; RHOA/119047326 [RHOA]/119059816 [RHOA]; NFATC1; GLI3; RAF1 (phosphorylation)
* PRKACA/PRKACB -> PPP1R1B; the complex of CREBBP/EP300 + CREB1 group; the complex of NFKB1/RELA + NFKBIA; PPARA; PLN; RYR2; GRIN1 group (GRIN1, GRIN2A, GRIN2B, GRIN2C, GRIN2D, GRIN3A, GRIN3B); GRIA1 group (GRIA1, GRIA2, GRIA3, GRIA4); CFTR; SLC9A1; ATP2B2 group (ATP2B2, ATP2B1, ATP2B3, ATP2B4); CACNA1C group (CACNA1C, CACNA1D, CACNA1F, CACNA1S); PDE3A group (PDE3A, PDE3B, PDE4D, PDE4C, PDE4A, PDE4B, PDE10A); LIPE; TNNI3 (phosphorylation)
* PPP1R1B -| PPP1CC/PPP1CA/PPP1CB
* PPP1CC/PPP1CA/PPP1CB -| CREB1 group
* GLI3 => GLI1; PTCH1; HHIP
* NFATC1 => F2R
* PPARA => ACOX3/ACOX1/119059070 [ACOX1_3]
* SOX9 => AMH
* RHOA/119047326 [RHOA]/119059816 [RHOA] -> ROCK1/ROCK2
* ROCK1/ROCK2 -| PPP1R12A (phosphorylation)
* PPP1R12A -| MYL9 (dephosphorylation)
* POPDC1/POPDC2/POPDC3 --- KCNK2
* Oleoylethanolamide -> ADRB1 group
* L-Adrenaline -> ADRB1 group; ADRB2 group (ADRB2, HTR1F, HTR1D, HTR1E, HTR1B, HTR1A, CHRM1, CHRM2, DRD2, GABBR2, GABBR1, ADORA1, EDNRA, NPY1R, SSTR1, SSTR2, SSTR5, HCAR1, HCAR2, FFAR2, SUCNR1, PTGER3, OXTR, GHSR, 119063963 [GHSR])
* ADRB2 group -> GNAI2/GNAI1/GNAI3
* GNAI2/GNAI1/GNAI3 -| ADCY1 group
* VIP -> ADRB1 group
* GCG -> ADRB1 group
* GPHA2/GPHB5 -> ADRB1 group
* L-Noradrenaline -> ADRB1 group; ADRB2 group
* CGA/TSHB -> ADRB1 group
* GIP -> ADRB1 group
* NPPA -> ADRB1 group
* CRH -> ADRB1 group
* CGA/FSHB -> ADRB1 group
* ADCYAP1 -> ADRB1 group
* POMC -> ADRB1 group
* CGA/119045987 [LHB] -> ADRB1 group
* Serotonin -> ADRB1 group; ADRB2 group
* Dopamine -> ADRB1 group; ADRB2 group
* 3-Hydroxyoctanoate -> ADRB2 group
* 4-Aminobutanoate -> ADRB2 group
* EDN1/EDN2/EDN3 -> ADRB2 group
* (S)-Lactate -> ADRB2 group
* SST -> ADRB2 group
* Adenosine -> ADRB1 group; ADRB2 group
* Acetylcholine -> ADRB2 group
* (R)-3-Hydroxybutanoate -> ADRB2 group
* Succinate -> ADRB2 group
* Prostaglandin E2 -> ADRB1 group; ADRB2 group
* GHRL -> ADRB2 group
* 119051201 [OXT] -> ADRB2 group
* Calcium cation -> CALM1 group (CALM1, CALML6, CALM3, CALML4, CALML3, CALM2, 119035940 [CALM], 119053333 [CALM], 119056493 [CALM], 119057312 [CALM])
* CALM1 group -> ADCY1 group
* CAMK2D group (CAMK2D, CAMK2G, CAMK2B, CAMK2A, CAMK4) -| ADCY1 group
* CAMK2D group -| PDE3A group (phosphorylation)
* NFKB1/RELA => AMH

Genes
* ACOX3 (119035509): peroxisomal acyl-coenzyme A oxidase 3 isoform X1 [K00232; EC 1.3.3.6]
* ACOX1 (119058484): peroxisomal acyl-coenzyme A oxidase 1 isoform X1 [K00232; EC 1.3.3.6]
* 119059070: acyl-coenzyme A oxidase 4, peroxisomal-like [K00232; EC 1.3.3.6]
* PIK3CA (119043036): phosphatidylinositol 4,5-bisphosphate 3-kinase catalytic subunit alpha isoform [K00922; EC 2.7.1.153]
* PIK3CB (119044861): phosphatidylinositol 4,5-bisphosphate 3-kinase catalytic subunit beta isoform isoform X1 [K00922; EC 2.7.1.153]
* PIK3CD (119064089): phosphatidylinositol 4,5-bisphosphate 3-kinase catalytic subunit delta isoform isoform X1 [K00922; EC 2.7.1.153]
* 119039312: phospholipase D alpha 1 [K01115; EC 3.1.4.4]
* PLD2 (119043204): phospholipase D2 [K01115; EC 3.1.4.4]
* PLD1 (119043442): phospholipase D1 isoform X1 [K01115; EC 3.1.4.4]
* ATP1A1 (119041702): sodium/potassium-transporting ATPase subunit alpha-1 [K01539; EC 7.2.2.13]
* 119048466: sodium/potassium-transporting ATPase subunit alpha-2 [K01539; EC 7.2.2.13]
* ATP1A4 (119048473): sodium/potassium-transporting ATPase subunit alpha-4 [K01539; EC 7.2.2.13]
* ATP1A3 (119060145): sodium/potassium-transporting ATPase subunit alpha-3 isoform X1 [K01539; EC 7.2.2.13]
* ATP1B3 (119044844): sodium/potassium-transporting ATPase subunit beta-3 [K01540]
* ATP1B2 (119053535): sodium/potassium-transporting ATPase subunit beta-2 isoform X1 [K01540]
* ATP1B4 (119054253): protein ATP1B4 isoform X1 [K01540]
* ATP1B1 (119065453): sodium/potassium-transporting ATPase subunit beta-1 [K01540]
* BAD (119045448): bcl2-associated agonist of cell death isoform X1 [K02158]
* 119035940: calmodulin-2/4 [K02183]
* CALM1 (119037894): calmodulin-1 [K02183]
* CALML6 (119050509): calmodulin-like protein 6 [K02183]
* 119053333: calmodulin-2/4 [K02183]
* 119056493: calmodulin-A-like [K02183]
* CALM3 (119056633): calmodulin-3 [K02183]
* CALML4 (119057111): calmodulin-like protein 4 isoform X4 [K02183]
* 119057312: calmodulin-alpha-like [K02183]
* CALML3 (119057735): calmodulin-like protein 3 [K02183]
* CALM2 (119060885): calmodulin-2 [K02183]
* NFKB1 (119057921): nuclear factor NF-kappa-B p105 subunit isoform X1 [K02580]
* PIK3R2 (119046830): phosphatidylinositol 3-kinase regulatory subunit beta [K02649]
* PIK3R3 (119052227): phosphatidylinositol 3-kinase regulatory subunit gamma isoform X1 [K02649]
* PIK3R1 (119053288): phosphatidylinositol 3-kinase regulatory subunit alpha isoform X1 [K02649]
* F2R (119048157): proteinase-activated receptor 1 [K03914]
* CHRM1 (119045439): muscarinic acetylcholine receptor M1 [K04129]
* CHRM2 (119052925): muscarinic acetylcholine receptor M2 [K04130]
* ADRB1 (119040081): beta-1 adrenergic receptor [K04141]
* ADRB2 (119061394): beta-2 adrenergic receptor [K04142]
* DRD1 (119036243): D(1A) dopamine receptor [K04144]
* 119046202: D(1A) dopamine receptor-like [K04144]
* 119065577: D(1A) dopamine receptor [K04144]
* DRD2 (119062203): D(2) dopamine receptor [K04145]
* HTR1F (119038146): 5-hydroxytryptamine receptor 1F [K04153]
* HTR1D (119042239): 5-hydroxytryptamine receptor 1D [K04153]
* HTR1E (119048401): 5-hydroxytryptamine receptor 1E [K04153]
* HTR1B (119050338): 5-hydroxytryptamine receptor 1B [K04153]
* HTR1A (119053282): 5-hydroxytryptamine receptor 1A [K04153]
* HTR4 (119061402): 5-hydroxytryptamine receptor 4 [K04160]
* HTR6 (119045372): 5-hydroxytryptamine receptor 6 [K04162]
* EDNRA (119061713): endothelin-1 receptor [K04197]
* MC2R (119036774): adrenocorticotropic hormone receptor [K04200]
* NPY1R (119047401): neuropeptide Y receptor type 1 [K04204]
* SSTR1 (119064172): somatostatin receptor type 1 [K04217]
* SSTR2 (119036329): somatostatin receptor type 2 [K04218]
* SSTR5 (119058141): somatostatin receptor type 5 [K04221]
* OXTR (119041461): oxytocin receptor [K04229]
* FSHR (119060908): follicle-stimulating hormone receptor [K04247]
* LHCGR (119060884): lutropin-choriogonadotropic hormone receptor [K04248]
* TSHR (119056396): thyrotropin receptor isoform X2 [K04249]
* PTGER2 (119057016): prostaglandin E2 receptor EP2 subtype [K04259]
* PTGER3 (119045309): prostaglandin E2 receptor EP3 subtype isoform X1 [K04260]
* ADORA1 (119060807): LOW QUALITY PROTEIN: adenosine receptor A1 [K04265]
* ADORA2A (119059203): LOW QUALITY PROTEIN: adenosine receptor A2a [K04266]
* GHSR (119043467): growth hormone secretagogue receptor type 1 [K04284]
* 119063963: growth hormone secretagogue receptor type 1-like [K04284]
* FFAR2 (119035920): free fatty acid receptor 2 isoform X1 [K04328]
* PRKACA (119049690): cAMP-dependent protein kinase catalytic subunit alpha [K04345; EC 2.7.11.11]
* PRKACB (119062886): cAMP-dependent protein kinase catalytic subunit beta isoform X1 [K04345; EC 2.7.11.11]
* RAPGEF4 (119053630): Rap guanine nucleotide exchange factor 4 [K04351]
* RAP1A (119054595): ras-related protein Rap-1A [K04353]
* BDNF (119049902): brain-derived neurotrophic factor [K04355]
* BRAF (119044502): serine/threonine-protein kinase B-raf isoform X1 [K04365; EC 2.7.11.1]
* RAF1 (119044815): RAF proto-oncogene serine/threonine-protein kinase [K04366; EC 2.7.11.1]
* MAP2K1 (119057101): dual specificity mitogen-activated protein kinase kinase 1 [K04368; EC 2.7.12.2]
* MAP2K2 (119063754): dual specificity mitogen-activated protein kinase kinase 2 [K04369; EC 2.7.12.2]
* MAPK3 (119040930): mitogen-activated protein kinase 3 [K04371; EC 2.7.11.24]
* MAPK1 (119059157): mitogen-activated protein kinase 1 [K04371; EC 2.7.11.24]
* FOS (119049259): protein c-Fos [K04379]
* RAC1 (119041500): ras-related C3 botulinum toxin substrate 1 [K04392]
* 119051762: rho-related BTB domain-containing protein 1-like [K04392]
* PAK1 (119044299): serine/threonine-protein kinase PAK 1 [K04409; EC 2.7.11.1]
* MAPK9 (119042614): mitogen-activated protein kinase 9 isoform X1 [K04440; EC 2.7.11.24]
* MAPK8 (119046845): mitogen-activated protein kinase 8 isoform X1 [K04440; EC 2.7.11.24]
* MAPK10 (119062834): mitogen-activated protein kinase 10 isoform X2 [K04440; EC 2.7.11.24]
* NFATC1 (119051373): nuclear factor of activated T-cells, cytoplasmic 1 isoform X1 [K04446]
* JUN (119051654): transcription factor Jun [K04448]
* AKT2 (119040479): RAC-beta serine/threonine-protein kinase [K04456; EC 2.7.11.1]
* AKT3 (119053408): RAC-gamma serine/threonine-protein kinase [K04456; EC 2.7.11.1]
* AKT1 (119063115): RAC-alpha serine/threonine-protein kinase [K04456; EC 2.7.11.1]
* CREBBP (119056235): CREB-binding protein isoform X3 [K04498; EC 2.3.1.48]
* EP300 (119060587): histone acetyltransferase p300 isoform X1 [K04498; EC 2.3.1.48]
* RHOA (119036699): transforming protein RhoA [K04513]
* 119047326: LOW QUALITY PROTEIN: transforming protein RhoA-like [K04513]
* 119059816: transforming protein RhoA-like [K04513]
* ROCK1 (119058893): rho-associated protein kinase 1 isoform X1 [K04514; EC 2.7.11.39]
* CAMK2D (119037697): calcium/calmodulin-dependent protein kinase type II subunit delta isoform X4 [K04515; EC 2.7.11.17]
* CAMK2G (119038077): calcium/calmodulin-dependent protein kinase type II subunit gamma isoform X6 [K04515; EC 2.7.11.17]
* CAMK2B (119052888): calcium/calmodulin-dependent protein kinase type II subunit beta isoform X2 [K04515; EC 2.7.11.17]
* CAMK2A (119061401): calcium/calmodulin-dependent protein kinase type II subunit alpha isoform X1 [K04515; EC 2.7.11.17]
* CRHR1 (119062712): corticotropin-releasing factor receptor 1 [K04578]
* CRHR2 (119035284): corticotropin-releasing factor receptor 2 isoform X2 [K04579]
* GIPR (119042967): gastric inhibitory polypeptide receptor [K04580]
* GLP1R (119050080): glucagon-like peptide 1 receptor [K04581]
* ADCYAP1R1 (119035237): pituitary adenylate cyclase-activating polypeptide type I receptor isoform X1 [K04587]
* VIPR2 (119039237): vasoactive intestinal polypeptide receptor 2 [K04590]
* GABBR2 (119045908): gamma-aminobutyric acid type B receptor subunit 2 [K04615]
* GABBR1 (119065154): gamma-aminobutyric acid type B receptor subunit 1 isoform X1 [K04615]
* GNAI2 (119036589): guanine nucleotide-binding protein G(i) subunit alpha-2 [K04630]
* GNAI1 (119040343): guanine nucleotide-binding protein G(i) subunit alpha-1 [K04630]
* GNAI3 (119054511): guanine nucleotide-binding protein G(i) subunit alpha-3 isoform X1 [K04630]
* GNAS (119055313): guanine nucleotide-binding protein G(s) subunit alpha isoforms XLas isoform X1 [K04632]
* 119055349: neuroendocrine secretory protein 55-like [K04632]
* AMH (119043784): muellerian-inhibiting factor [K04665]
* NFKBIA (119062929): NF-kappa-B inhibitor alpha [K04734]
* RELA (119050282): transcription factor p65 [K04735]
* CACNA1C (119051688): voltage-dependent L-type calcium channel subunit alpha-1C isoform X4 [K04850]
* CACNA1D (119041393): voltage-dependent L-type calcium channel subunit alpha-1D isoform X7 [K04851]
* CACNA1F (119059521): voltage-dependent L-type calcium channel subunit alpha-1F [K04853]
* CACNA1S (119060725): voltage-dependent L-type calcium channel subunit alpha-1S [K04857]
* KCNK2 (119059730): potassium channel subfamily K member 2 [K04913]
* 119062167: cGMP-gated cation channel alpha-1 [K04948]
* CNGA1 (119063378): cyclic nucleotide gated channel alpha 1 [K04948]
* CNGA2 (119040349): cyclic nucleotide gated channel alpha 2 [K04949]
* CNGA3 (119043277): cyclic nucleotide gated channel alpha 3 [K04950]
* CNGA4 (119062022): cyclic nucleotide gated channel alpha 4 [K04951]
* CNGB1 (119046410): cyclic nucleotide gated channel beta 1 [K04952]
* HCN2 (119044612): hyperpolarization activated cyclic nucleotide-gated potassium channel 2 [K04955]
* HCN4 (119041323): hyperpolarization activated cyclic nucleotide-gated potassium channel 4 [K04957]
* RYR2 (119065955): ryanodine receptor 2 isoform X1 [K04962]
* CFTR (119035603): cystic fibrosis transmembrane conductance regulator [K05031; EC 5.6.1.6]
* GRIA1 (119057963): glutamate receptor 1 isoform X1 [K05197]
* GRIA2 (119034644): glutamate receptor 2 isoform X1 [K05198]
* GRIA3 (119055847): glutamate receptor 3 isoform X1 [K05199]
* GRIA4 (119061181): glutamate receptor 4 isoform X1 [K05200]
* GRIN1 (119036136): glutamate receptor ionotropic, NMDA 1 isoform X1 [K05208]
* GRIN2A (119041361): glutamate receptor ionotropic, NMDA 2A isoform X1 [K05209]
* GRIN2B (119042816): glutamate receptor ionotropic, NMDA 2B [K05210]
* GRIN2C (119065316): glutamate receptor ionotropic, NMDA 2C isoform X1 [K05211]
* GRIN2D (119045219): glutamate receptor ionotropic, NMDA 2D [K05212]
* GRIN3A (119044846): glutamate receptor ionotropic, NMDA 3A [K05213]
* GRIN3B (119044589): glutamate receptor ionotropic, NMDA 3B [K05214]
* EDN3 (119055330): endothelin-3 [K05227]
* POMC (119050328): pro-opiomelanocortin [K05228]
* SST (119039113): somatostatin [K05237]
* 119051201: oxytocin-neurophysin 1 [K05243]
* FSHB (119035326): follitropin subunit beta [K05250]
* TSHB (119041738): thyrotropin subunit beta [K05251]
* GHRL (119038327): ghrelin [K05254]
* CRH (119051982): corticotropin-releasing hormone [K05256]
* GIP (119052650): gastric inhibitory polypeptide [K05258]
* GCG (119045635): glucagon [K05259]
* ADCYAP1 (119057696): pituitary adenylate cyclase-activating polypeptide [K05262]
* VIP (119058452): vasoactive intestinal peptide [K05264]
* ABCC4 (119039654): ATP-binding cassette sub-family C member 4 [K05673]
* AFDN (119034921): afadin [K05702]
* VAV2 (119036058): guanine nucleotide exchange factor VAV2 isoform X1 [K05730]
* VAV3 (119054523): guanine nucleotide exchange factor VAV3 isoform X2 [K05730]
* VAV1 (119056018): proto-oncogene vav isoform X1 [K05730]
* TIAM1 (119061032): rho guanine nucleotide exchange factor TIAM1 isoform X1 [K05731]
* SLC9A1 (119052315): sodium/hydrogen exchanger 1 [K05742]
* DRD5 (119035602): D(1B) dopamine receptor [K05840]
* DRD5 (119053034): D(1B) dopamine receptor [K05840]
* ATP2B2 (119038334): plasma membrane calcium-transporting ATPase 2 isoform X1 [K05850; EC 7.2.2.10]
* ATP2B1 (119053230): plasma membrane calcium-transporting ATPase 1 isoform X2 [K05850; EC 7.2.2.10]
* ATP2B3 (119053360): plasma membrane calcium-transporting ATPase 3 isoform X1 [K05850; EC 7.2.2.10]
* ATP2B4 (119055061): plasma membrane calcium-transporting ATPase 4 isoform X1 [K05850; EC 7.2.2.10]
* PLN (119036901): cardiac phospholamban [K05852]
* ATP2A3 (119040159): sarcoplasmic/endoplasmic reticulum calcium ATPase 3 isoform X1 [K05853; EC 7.2.2.10]
* ATP2A1 (119045360): sarcoplasmic/endoplasmic reticulum calcium ATPase 1 isoform X1 [K05853; EC 7.2.2.10]
* ATP2A2 (119048857): sarcoplasmic/endoplasmic reticulum calcium ATPase 2 isoform X1 [K05853; EC 7.2.2.10]
* PLCE1 (119047563): 1-phosphatidylinositol 4,5-bisphosphate phosphodiesterase epsilon-1 isoform X1 [K05860; EC 3.1.4.11]
* CAMK4 (119065119): calcium/calmodulin-dependent protein kinase type IV isoform X1 [K05869; EC 2.7.11.17]
* CREB1 (119064343): cyclic AMP-responsive element-binding protein 1 isoform X1 [K05870]
* PTCH1 (119046072): patched 1 [K06225]
* GLI3 (119039392): zinc finger protein GLI3 [K06230]
* HHIP (119061715): hedgehog interacting protein [K06231]
* PPP1CC (119040451): serine/threonine-protein phosphatase PP1-gamma catalytic subunit [K06269; EC 3.1.3.16]
* PPP1CA (119041883): serine/threonine-protein phosphatase PP1-alpha catalytic subunit [K06269; EC 3.1.3.16]
* PPP1CB (119050357): serine/threonine-protein phosphatase PP1-beta catalytic subunit [K06269; EC 3.1.3.16]
* PPP1R12A (119058981): protein phosphatase 1 regulatory subunit 12A isoform X1 [K06270]
* LIPE (119060132): hormone-sensitive lipase isoform X1 [K07188; EC 3.1.1.79]
* PPARA (119060206): peroxisome proliferator-activated receptor alpha [K07294]
* RRAS (119046000): ras-related protein R-Ras [K07829]
* RRAS2 (119053055): ras-related protein R-Ras2 [K07830]
* 119036470: ras-related protein Rap-1b-like [K07836]
* RAP1B (119042914): ras-related protein Rap-1b [K07836]
* RAC2 (119060271): ras-related C3 botulinum toxin substrate 2 [K07860]
* RAC3 (119058595): ras-related C3 botulinum toxin substrate 3 isoform X1 [K07861]
* ADCY1 (119057313): adenylate cyclase type 1 isoform X2 [K08041; EC 4.6.1.1]
* ADCY2 (119049317): adenylate cyclase type 2 isoform X1 [K08042; EC 4.6.1.1]
* ADCY3 (119050413): adenylate cyclase type 3 isoform X1 [K08043; EC 4.6.1.1]
* ADCY4 (119037286): adenylate cyclase type 4 [K08044; EC 4.6.1.1]
* ADCY5 (119039523): adenylate cyclase type 5 isoform X1 [K08045; EC 4.6.1.1]
* ADCY6 (119042160): adenylate cyclase type 6 [K08046; EC 4.6.1.1]
* ADCY7 (119046468): adenylate cyclase type 7 isoform X2 [K08047; EC 4.6.1.1]
* ADCY8 (119064806): adenylate cyclase type 8 isoform X3 [K08048; EC 4.6.1.1]
* ADCY9 (119056281): adenylate cyclase type 9 [K08049; EC 4.6.1.1]
* HCAR1 (119050199): hydroxycarboxylic acid receptor 1 isoform X1 [K08401]
* HCAR1 (119060769): hydroxycarboxylic acid receptor 1 isoform X1 [K08401]
* HCAR2 (119060837): hydroxycarboxylic acid receptor 2 [K08402]
* GPR119 (119050671): glucose-dependent insulinotropic receptor [K08424]
* 119045987: lutropin subunit beta [K08521]
* CGA (119048400): glycoprotein hormones alpha chain [K08522]
* CREB5 (119035286): cyclic AMP-responsive element-binding protein 5 isoform X2 [K09047]
* CREB3 (119048742): cyclic AMP-responsive element-binding protein 3 isoform X1 [K09048]
* CREB3L4 (119061780): cyclic AMP-responsive element-binding protein 3-like protein 4 isoform X1 [K09048]
* CREB3L3 (119063765): cyclic AMP-responsive element-binding protein 3-like protein 3 isoform X1 [K09048]
* CREB3L1 (119064485): cyclic AMP-responsive element-binding protein 3-like protein 1 isoform X1 [K09048]
* CREB3L2 (119065205): cyclic AMP-responsive element-binding protein 3-like protein 2 [K09048]
* SUCNR1 (119046179): succinate receptor 1 [K10042]
* TNNI3 (119059954): troponin I, cardiac muscle isoform X1 [K12044]
* NPR1 (119061784): atrial natriuretic peptide receptor 1 isoform X1 [K12323; EC 4.6.1.2]
* NPPA (119064118): natriuretic peptides A [K12334]
* ARAP3 (119051057): Arf-GAP with Rho-GAP domain, ANK repeat and PH domain-containing protein 3 [K12490]
* MYL9 (119063288): myosin regulatory light polypeptide 9 [K12755]
* PDE4D (119043353): cAMP-specific phosphodiesterase 4 [K13293; EC 3.1.4.53]
* PDE4C (119046834): cAMP-specific phosphodiesterase 4 [K13293; EC 3.1.4.53]
* PDE4A (119055675): cAMP-specific phosphodiesterase 4 [K13293; EC 3.1.4.53]
* PDE4B (119063525): cAMP-specific phosphodiesterase 4 [K13293; EC 3.1.4.53]
* PDE3B (119053073): cGMP-inhibited 3',5'-cyclic phosphodiesterase 3B isoform X1 [K13296; EC 3.1.4.17]
* PPP1R1B (119045766): protein phosphatase 1 regulatory subunit 1B [K15494]
* ORAI1 (119048683): calcium release-activated calcium channel protein 1 [K16056]
* EDN1 (119054876): endothelin-1 [K16366]
* EDN2 (119052396): endothelin-2 [K16367]
* GLI1 (119035657): zinc finger protein GLI1 [K16797]
* ROCK2 (119053927): rho-associated protein kinase 2 isoform X1 [K17388; EC 2.7.11.39]
* SOX9 (119036354): transcription factor SOX9 (SOX group E) [K18435]
* PDE10A (119034918): cAMP and cAMP-inhibited cGMP 3',5'-cyclic phosphodiesterase 10 [K18438; EC 3.1.4.17, 3.1.4.35]
* PDE3A (119042848): cGMP-inhibited 3',5'-cyclic phosphodiesterase A [K19021; EC 3.1.4.17]
* POPDC1 (119059435): blood vessel epicardial substance [K21108]
* GPHA2 (119050248): glycoprotein hormone alpha-2 [K25483]
* GPHB5 (119034872): glycoprotein hormone beta-5 [K25484]
* POPDC2 (119059219): popeye domain-containing protein 2 [K26206]
* POPDC3 (119059360): popeye domain-containing protein 3 [K26207]
